L-arginine biosynthesis in Glarea lozoyensis 74030

Class: Amino-acid biosynthesis. Proteins placed by automatic annotation (unreviewed entries).

Sub-pathway: N(2)-acetyl-L-ornithine from L-glutamate
Step 1 of 4: amino-acid N-acetyltransferase (EC 2.3.1.1). Genes: M7I_1231 (H0EFF7)
  L-glutamate + acetyl-CoA = N-acetyl-L-glutamate + CoA + H(+) [RHEA:24292]

Not placed at a step:
Other members. Genes: M7I_0790 (H0EEB5), M7I_3187 (H0EKV4), M7I_4988 (H0EQN4), M7I_5974 (H0ETB4)
